Two-component system - Nocardia brasiliensis
KEGG pathway nbr02020
Organism: Nocardia brasiliensis (Prokaryotes > Bacteria > Actinomycetota > Nocardia)
Projected from a reference pathway through KEGG orthologs, so not all of it need apply to this organism.
Class: Environmental Information Processing > Signal transduction

Two-component signal transduction systems enable bacteria to sense, respond, and adapt to changes in their environment or in their intracellular state. Each two-component system consists of a sensor protein-histidine kinase (HK) and a response regulator (RR). In the prototypical two-component pathway, the sensor HK phosphorylates its own conserved His residue in response to a signal(s) in the environment. Subsequently, the phosphoryl group of HK is transferred onto a specific Asp residue on the RR. The activated RR can then effect changes in cellular physiology, often by regulating gene expression. Two-component pathways thus often enable cells to sense and respond to stimuli by inducing changes in transcription.

## Interactions and regulation (reference wiring, genes placed by orthology)
- Key: -> activation, -| inhibition, => induced expression, =| repressed expression, --- binding, -+- dissociation, ..> indirect effect, -/- lost interaction, ... state change.
- Orthophosphate is linked to O3I_038925 [senX3] (relation type not given)
- O3I_038925 [senX3] -> O3I_038920 [regX3] (phosphorylation)
- O3I_038920 [regX3] => O3I_034135 [ALP]; O3I_003350 [pstS]/O3I_031495 [pstS]; O3I_038925 [senX3]
- Potassium cation -> O3I_031400 [kdpD]
- O3I_031400 [kdpD] -> O3I_031395 [kdpE] (phosphorylation)
- O3I_031395 [kdpE] => O3I_031415 [kdpC]
- O3I_009750 [desK]/O3I_015230 [desK]/O3I_018695 [desK] -> O3I_009755 [desR] group (O3I_009755 [desR], O3I_015235 [desR], O3I_018700 [desR], O3I_036710 [desR]) (phosphorylation)
- O3I_016420 [mprB]/O3I_033100 [mprB]/O3I_037515 [mprB] -> O3I_016415 [mprA]/O3I_033105 [mprA]/O3I_037520 [mprA] (phosphorylation)
- O3I_016415 [mprA]/O3I_033105 [mprA]/O3I_037520 [mprA] => O3I_037505 [pepD]
- CO is linked to O3I_010690 [devS] group (O3I_010690 [devS], O3I_012995 [devS], O3I_018130 [devS], O3I_018575 [devS]) (relation type not given)
- O3I_010690 [devS] group -> O3I_010715 [devR] group (O3I_010715 [devR], O3I_013010 [devR], O3I_018135 [devR], O3I_018580 [devR]) (phosphorylation)
- Nitric oxide is linked to O3I_010690 [devS] group (relation type not given)
- Oxygen is linked to O3I_003725 [prrB]/O3I_009385 [prrB] (relation type not given)
- O3I_003725 [prrB]/O3I_009385 [prrB] -> O3I_003730 [prrA]/O3I_009390 [prrA] (phosphorylation)
- O3I_033745 [mtrB]/O3I_035095 [mtrB] -> O3I_035100 [mtrA] (phosphorylation)
- O3I_035100 [mtrA] => O3I_000005 [dnaA]
- O3I_031275 [glnD] -> O3I_031280 [glnB]
- O3I_015645 [vanSAc] -> O3I_015640 [vanRAc] (phosphorylation)
- O3I_015640 [vanRAc] => O3I_008265 [vanX]; O3I_009860 [vanJ]; O3I_015635 [vanY]

## Genes
- O3I_034135: alkaline phosphatase [K01077; EC 3.1.3.1]
- O3I_005360: alkaline phosphatase [K01113; EC 3.1.3.1]
- [EC:3.1.3.1]
- O3I_011415: alkaline phosphatase [K01113; EC 3.1.3.1]
- O3I_028470: alkaline phosphatase [K01113; EC 3.1.3.1]
- O3I_038925: two-component system sensor kinase [K07768; EC 2.7.13.3]
- O3I_038920: two-component system response regulator [K07776]
- O3I_003350: phosphate-binding protein [K02040]
- O3I_031495: putative phosphate-binding protein (modular protein) [K02040]
- O3I_035790: putative protease [K04771; EC 3.4.21.107]
- O3I_005530: winged helix family two component transcriptional regulator [K07665]
- O3I_031400: Sensor protein kdpD [K07646; EC 2.7.13.3]
- O3I_031395: two-component system response regulator [K07667]
- O3I_031405: potassium-transporting ATPase subunit
- O3I_031410: potassium-transporting ATPase subunit
- O3I_031415: K transporting ATPase KdpC subunit [K01548]
- O3I_027800: cytochrome oxidase assembly protein [K02259; EC 1.17.99.9]
- O3I_016420: two-component system sensor kinase [K07653; EC 2.7.13.3]
- O3I_033100: two-component system histidine kinase [K07653; EC 2.7.13.3]
- O3I_037515: putative two-component system sensor kinase [K07653; EC 2.7.13.3]
- O3I_016415: two-component system response regulator [K07669]
- O3I_033105: two component transcriptional regulator [K07669]
- O3I_037520: response regulator with CheY-like receiver domain and winged-helix DNA-binding domain [K07669]
- O3I_037505: putative protease [K08372; EC 3.4.21.-]
- O3I_033745: two-component system histidine kinase [K07654; EC 2.7.13.3]
- O3I_035095: two-component system sensor kinase [K07654; EC 2.7.13.3]
- O3I_035100: two-component system response regulator [K07670]
- O3I_000005: chromosomal replication initiator protein dnaA [K02313]
- O3I_003725: two-component system sensor kinase [K07655; EC 2.7.13.3]
- O3I_009385: two-component histidine kinase [K07655; EC 2.7.13.3]
- O3I_003730: two-component system response regulator [K07671]
- O3I_009390: OmpR family two-component response regulator [K07671]
- O3I_015645: two-component system histidine kinase [K18351; EC 2.7.13.3]
- O3I_015640: two-component system response regulator [K18352]
- O3I_008265: D-alanyl-D-alanine dipeptidase [K08641; EC 3.4.13.22]
- O3I_015635: peptidase M15B and M15C DD-carboxypeptidase VanY/endolysin [K07260; EC 3.4.17.14]
- O3I_009860: hypothetical protein [K18353]
- O3I_005645: lantibiotic biosynthesis protein [K20483; EC 3.13.2.4]
- O3I_014620: lantibiotic biosynthesis protein SpaB [K20483; EC 3.13.2.4]
- O3I_005640: lanthionine synthetase C-like protein [K20484; EC 3.13.2.4]
- O3I_014610: lanthionine synthetase C-like protein [K20484; EC 3.13.2.4]
- O3I_014615: lantibiotic biosynthesis protein [K20484; EC 3.13.2.4]
- O3I_005615: ABC transporter-like protein [K20490]
- O3I_005610: hypothetical protein [K20491]
- O3I_035695: putative citrate lyase [K01644; EC 4.1.3.34]
- O3I_037985: citrate lyase subunit beta [K01644; EC 4.1.3.34]
- O3I_035660: malate dehydrogenase [K00027; EC 1.1.1.38]
- O3I_016285: CCS family citrate:cation symporter [K11616]
- narZ (O3I_022185): nitrate reductase Z subunit alpha [K00370; EC 1.7.5.1, 1.7.99.-]
- narZ (O3I_022190): nitrate reductase Z subunit alpha [K00370; EC 1.7.5.1, 1.7.99.-]
- narY (O3I_022175): nitrate reductase Z subunit beta [K00371; EC 1.7.5.1, 1.7.99.-]
- narY (O3I_034745): nitrate reductase Z subunit beta [K00371; EC 1.7.5.1, 1.7.99.-]
- O3I_008240: nitrate reductase gamma subunit [K00374; EC 1.7.5.1, 1.7.99.-]
- O3I_022165: nitrate reductase gamma subunit [K00374; EC 1.7.5.1, 1.7.99.-]
- O3I_034755: nitrate reductase gamma subunit [K00374; EC 1.7.5.1, 1.7.99.-]
- O3I_022170: nitrate reductase delta subunit [K00373]
- O3I_034750: nitrate reductase delta subunit [K00373]
- O3I_019490: integral membrane sensor signal transduction histidine kinase precursor [K07675; EC 2.7.13.3]
- O3I_009750: putative two-component system sensor kinase [K07778; EC 2.7.13.3]
- O3I_015230: two-component system sensor kinase [K07778; EC 2.7.13.3]
- O3I_018695: histidine kinase dimerization and phosphoacceptor region [K07778; EC 2.7.13.3]
- O3I_009755: two component transcriptional regulator, LuxR family protein [K07693]
- O3I_015235: LuxR family two component transcriptional regulator [K07693]
- O3I_018700: LuxR family transcriptional regulator [K07693]
- O3I_036710: response regulator receiver protein [K07693]
- O3I_010690: two-component system sensor kinase [K07682; EC 2.7.13.3]
- O3I_012995: GAF sensor signal transduction histidine kinase, dosT family protein [K07682; EC 2.7.13.3]
- O3I_018130: two-component system sensor kinase [K07682; EC 2.7.13.3]
- O3I_018575: two-component system sensor kinase [K07682; EC 2.7.13.3]
- O3I_010715: LuxR family two component transcriptional regulator [K07695]
- O3I_013010: two-component system response regulator [K07695]
- O3I_018135: LuxR family two component transcriptional regulator [K07695]
- O3I_018580: LuxR family two component transcriptional regulator [K07695]
- O3I_001880: hypothetical protein [K02283; EC 7.4.2.8]
- O3I_001885: hypothetical protein [K12510]
- O3I_001890: putative Type II secretion system protein [K12511]
- O3I_031275: PII uridylyl-transferase [K00990; EC 2.7.7.59]
- O3I_031280: nitrogen regulatory protein P-II [K04751]
- O3I_009235: glutamine synthetase (glutamate--ammonia ligase) [K01915; EC 6.3.1.2]
- O3I_011140: glutamine synthetase I [K01915; EC 6.3.1.2]
- O3I_011220: glutamine synthetase [K01915; EC 6.3.1.2]
- O3I_019320: gamma-glutamylisopropylamide synthetase [K01915; EC 6.3.1.2]
- O3I_032590: glutamine synthetase-like protein [K01915; EC 6.3.1.2]
- O3I_010795: Short chain fatty acid transporter [K02106]
- O3I_021260: short-chain fatty acid MFS superfamily protein [K02106]
- O3I_001380: acetyl-CoA acetyltransferase [K00626; EC 2.3.1.9]
- O3I_002885: acetyl-CoA acetyltransferase [K00626; EC 2.3.1.9]
- O3I_003935: acetyl-CoA acetyltransferase [K00626; EC 2.3.1.9]
- O3I_006345: acyltransferase [K00626; EC 2.3.1.9]
- O3I_014020: acetyl-CoA acetyltransferase [K00626; EC 2.3.1.9]
- O3I_014030: acetyl-CoA acetyltransferase [K00626; EC 2.3.1.9]
- O3I_014315: acetyl-CoA acetyltransferase [K00626; EC 2.3.1.9]
- O3I_036515: acetyl-CoA acetyltransferase [K00626; EC 2.3.1.9]
- O3I_040580: acetyl-CoA acetyltransferase [K00626; EC 2.3.1.9]
- O3I_040660: acetyl-CoA acetyltransferase [K00626; EC 2.3.1.9]
- O3I_041725: acetyl-CoA acetyltransferase [K00626; EC 2.3.1.9]
- O3I_014675: sodium:dicarboxylate symporter [K11103]
- O3I_035220: sodium:dicarboxylate symporter [K11103]
- luxD (O3I_021595): acyl transferase [K15853; EC 2.3.1.-]
- O3I_021590: LuxE bioluminescence protein [K06046; EC 6.2.1.19]
- O3I_001785: transcriptional regulator [K10914]
- O3I_029375: glutaminase [K01425; EC 3.5.1.2]
- O3I_003280: putative cytochrome
- ubiquinol: oxidase subunit I [K00425, K00426; EC 7.1.1.7, 7.1.1.7]
- O3I_003285: cytochrome
- O3I_010995: protein-tyrosine phosphatase [K25307; EC 3.1.3.48]
- O3I_012465: protein-tyrosine phosphatase [K25307; EC 3.1.3.48]
